Histidine biosynthesis in Methanotorris igneus Kol 5

Genome GCF_000214415.1 (Euryarchaeota); 11 of 11 orthologous groups present.

- PrsA, Phosphoribosylpyrophosphate synthetase (COG0462; EC 2.7.6.1): METIG_RS06695 (WP_013799465.1, 285 aa)
  D-ribose 5-phosphate + ATP = 5-phospho-alpha-D-ribose 1-diphosphate + AMP + H(+)
- HisG, ATP phosphoribosyltransferase (COG0040; EC 2.4.2.17): METIG_RS08930 (WP_048055609.1, 288 aa)
  1-(5-phospho-beta-D-ribosyl)-ATP + diphosphate = 5-phospho-alpha-D-ribose 1-diphosphate + ATP
- HisI2, Phosphoribosyl-ATP pyrophosphohydrolase (COG0140; EC 3.6.1.31): METIG_RS06560 (WP_013799438.1, 96 aa)
  1-(5-phospho-beta-D-ribosyl)-ATP + H2O = 1-(5-phospho-beta-D-ribosyl)-5'-AMP + diphosphate + H(+)
- HisI1, Phosphoribosyl-AMP cyclohydrolase (COG0139; EC 3.5.4.19): METIG_RS07340 (WP_013799582.1, 125 aa)
  1-(5-phospho-beta-D-ribosyl)-5'-AMP + H2O = 1-(5-phospho-beta-D-ribosyl)-5-[(5-phospho-beta-D-ribosylamino)methylideneamino]imidazole-4-carboxamide
- HisA, Phosphoribosylformimino-5-aminoimidazole carboxamide ribonucleotide (ProFAR) isomerase (COG0106; EC 5.3.1.16): METIG_RS00630 (WP_013798297.1, 240 aa)
  1-(5-phospho-beta-D-ribosyl)-5-[(5-phospho-beta-D-ribosylamino)methylideneamino]imidazole-4-carboxamide = 5-[(5-phospho-1-deoxy-D-ribulos-1-ylimino)methylamino]-1-(5-phospho-beta-D-ribosyl)imidazole-4-carboxamide
- HisF, Imidazole glycerol-phosphate, synthase subunit (COG0107; EC 4.3.2.10): METIG_RS04970 (WP_013799145.1, 274 aa)
  5-[(5-phospho-1-deoxy-D-ribulos-1-ylimino)methylamino]-1-(5-phospho-beta-D-ribosyl)imidazole-4-carboxamide + L-glutamine = D-erythro-1-(imidazol-4-yl)glycerol 3-phosphate + 5-amino-1-(5-phospho-beta-D-ribosyl)imidazole-4-carboxamide + L-glutamate + H(+)
- HisH, Imidazole glycerol-phosphate synthase, glutamine amidotransferase subunit (COG0118; EC 4.3.2.10): METIG_RS04700 (WP_013799090.1, 198 aa)
  5-[(5-phospho-1-deoxy-D-ribulos-1-ylimino)methylamino]-1-(5-phospho-beta-D-ribosyl)imidazole-4-carboxamide + L-glutamine = D-erythro-1-(imidazol-4-yl)glycerol 3-phosphate + 5-amino-1-(5-phospho-beta-D-ribosyl)imidazole-4-carboxamide + L-glutamate + H(+)
- HisB2, Imidazole glycerol-phosphate dehydratase (COG0131; EC 4.2.1.19): METIG_RS04100 (WP_013798978.1, 190 aa)
  D-erythro-1-(imidazol-4-yl)glycerol 3-phosphate = 3-(imidazol-4-yl)-2-oxopropyl phosphate + H2O
- HisB1/GmhB, Histidinol phosphatase, HAD superfamily (COG0241; EC 3.1.3.15): METIG_RS01220 (WP_048055478.1, 173 aa)
  L-histidinol phosphate + H2O = L-histidinol + phosphate
- HIS2, Histidinol phosphatase, PHP family (COG1387; EC 3.1.3.15): METIG_RS06445 (WP_048055564.1, 218 aa)
  L-histidinol phosphate + H2O = L-histidinol + phosphate
- HisD, Histidinol dehydrogenase (COG0141; EC 1.1.1.23): METIG_RS02800 (WP_013798730.1, 425 aa)
  L-histidinol + 2 NAD(+) + H2O = L-histidine + 2 NADH + 3 H(+)
